Organism: Panacibacter ginsenosidivorans Gsoil1550, genome GCF_007971225.1 (Bacteroidota); 5 of 8 orthologous groups of one pathway present.

- PdxB, 4-phosphoerythronate dehydrogenase (COG1052; EC 1.1.1.290): FRZ67_RS06600 (WP_147188779.1, 333 aa), FRZ67_RS10425 (WP_147189493.1, 332 aa)
- dxs, Deoxyxylulose-5-phosphate synthase (COG1154; EC 2.2.1.7): FRZ67_RS07920 (WP_147189032.1, 644 aa)
- pdxA, 4-hydroxy-L-threonine phosphate dehydrogenase PdxA (COG1995; EC 1.1.1.262): FRZ67_RS09755 (WP_147189368.1, 365 aa)
- pdxJ, Pyridoxine 5'-phosphate synthase PdxJ (COG0854; EC 2.6.99.2): FRZ67_RS22015 (WP_147192721.1, 241 aa)
- pdxH, Pyridoxine/pyridoxamine 5'-phosphate oxidase (COG0259; EC 1.4.3.5): FRZ67_RS09935 (WP_147189400.1, 213 aa)
Not found in this genome: pdxK (COG2240), SNZ1 (COG0214), SNZ2 (COG0311)

Pathway or system: Pyridoxal phosphate biosynthesis.
